# One carbon pool by folate - Heliangelus exortis (tourmaline sunangel)
KEGG pathway hek00670
Organism: Heliangelus exortis (tourmaline sunangel)
Derived from the reference map by orthology, which does not show that the pathway is active here.
Only part of this genome's gene assignments is listed here.
Class: Metabolism > Metabolism of cofactors and vitamins

Betaine metabolism, animals, betaine => glycine (module M00974, complete in this genome):
(1) Betaine => N,N-Dimethylglycine. Betaine + L-Homocysteine <=> N,N-Dimethylglycine + L-Methionine (R02821, EC 2.1.1.5). Catalysed by betaine-homocysteine S-methyltransferase: LOC139789603 (139789603).
(2) N,N-Dimethylglycine => Sarcosine. Reaction R01565.
(3) Sarcosine => Glycine. Sarcosine + Tetrahydrofolate + Electron-transferring flavoprotein <=> Glycine + 5,10-Methylenetetrahydrofolate + Reduced electron-transferring flavoprotein (R00611, EC 1.5.8.3). Catalysed by sarcosine dehydrogenase: SARDH (139806443).

Methionine degradation (module M00035, partly present):
(1) L-Methionine => S-Adenosyl-L-methionine. Orthophosphate + Diphosphate + S-Adenosyl-L-methionine <=> ATP + L-Methionine + H2O (R00177, EC 2.5.1.6). Catalysed by S-adenosylmethionine synthetase: MAT2A (139788759), LOC139790122 (139790122), MAT1A (139798522), MAT2B (139803279).
(2) S-Adenosyl-L-methionine => S-Adenosyl-L-homocysteine. Reaction R04858.
(3) S-Adenosyl-L-homocysteine => L-Homocysteine. Reaction R00192.
(4) L-Serine + L-Homocysteine => L-Cystathionine. L-Serine + L-Homocysteine <=> L-Cystathionine + H2O (R01290, EC 4.2.1.22). Catalysed by cystathionine beta-synthase: LOC139799796 (139799796), LOC139799830 (139799830).

Further reactions:
  Tetrahydrofolate <=> 5,10-Methylenetetrahydrofolate. [Protein]-S8-aminomethyldihydrolipoyllysine + Tetrahydrofolate <=> Dihydrolipoylprotein + 5,10-Methylenetetrahydrofolate + Ammonia (R04125, EC 2.1.2.10). Catalysed by glycine cleavage system T protein (aminomethyltransferase): AMT (139801407).
  5,10-Methylenetetrahydrofolate => 5-Methyltetrahydrofolate. 5-Methyltetrahydrofolate + NADP+ <=> 5,10-Methylenetetrahydrofolate + NADPH + H+ (R01224, EC 1.5.1.53). Catalysed by methylenetetrahydrofolate reductase (NADPH): MTHFR (139806935).
  Dihydrofolate <=> Tetrahydrofolate. Tetrahydrofolate + NAD+ <=> Dihydrofolate + NADH + H+ (R00936, EC 1.5.1.3). Catalysed by dihydrofolate reductase: DHFR (139790074).
  Dihydrofolate <=> Tetrahydrofolate. Tetrahydrofolate + NADP+ <=> Dihydrofolate + NADPH + H+ (R00939, EC 1.5.1.3). Catalysed by dihydrofolate reductase: DHFR.
  5,10-Methenyltetrahydrofolate => Folinic acid. Folinic acid <=> 5,10-Methenyltetrahydrofolate + H2O (R02300, EC 2.1.2.10). Catalysed by glycine cleavage system T protein (aminomethyltransferase): AMT.
  5,10-Methenyltetrahydrofolate => Tetrahydrofolate. 5'-Phosphoribosylglycinamide + 5,10-Methenyltetrahydrofolate + H2O <=> 5'-Phosphoribosyl-N-formylglycinamide + Tetrahydrofolate (R04326, EC 2.1.2.2). Catalysed by phosphoribosylamine--glycine ligase / phosphoribosylglycinamide formyltransferase / phosphoribosylformylglycinamidine cyclo-ligase: GART (139800661), LOC139800696 (139800696).
  10-Formyltetrahydrofolate <=> Tetrahydrofolate. 10-Formyltetrahydrofolate + 5'-Phosphoribosylglycinamide <=> Tetrahydrofolate + 5'-Phosphoribosyl-N-formylglycinamide (R04325, EC 2.1.2.2). Catalysed by phosphoribosylamine--glycine ligase / phosphoribosylglycinamide formyltransferase / phosphoribosylformylglycinamidine cyclo-ligase: GART, LOC139800696.
  Folate => Tetrahydrofolate. Tetrahydrofolate + 2 NAD+ <=> Folate + 2 NADH + 2 H+ (R00937, EC 1.5.1.3). Catalysed by dihydrofolate reductase: DHFR.
  Folate => Tetrahydrofolate. Tetrahydrofolate + 2 NADP+ <=> Folate + 2 NADPH + 2 H+ (R00940, EC 1.5.1.3). Catalysed by dihydrofolate reductase: DHFR.
  Folate <=> Dihydrofolate. Dihydrofolate + NAD+ <=> Folate + NADH + H+ (R02235, EC 1.5.1.3). Catalysed by dihydrofolate reductase: DHFR.
  Folate <=> Dihydrofolate. Dihydrofolate + NADP+ <=> Folate + NADPH + H+ (R02236, EC 1.5.1.3). Catalysed by dihydrofolate reductase: DHFR.

Other genes on the map:
  DLD (139791554): dihydrolipoyl dehydrogenase [K00382; EC 1.8.1.4]

Modules complete in this genome:
  Betaine metabolism, animals, betaine => glycine (M00974)
